Molybdopterin biosynthesis in Shewanella bicestrii

Class: Cofactor biosynthesis. Proteins placed by automatic annotation (unreviewed entries).

Member: molybdopterin synthase (EC 2.8.1.12). Genes: CF168_19460 (A0A220USL5)
  2 [molybdopterin-synthase sulfur-carrier protein]-C-terminal-Gly-aminoethanethioate + cyclic pyranopterin phosphate + H2O = molybdopterin + 2 [molybdopterin-synthase sulfur-carrier protein]-C-terminal Gly-Gly + 2 H(+) [RHEA:26333]
Member: molybdopterin adenylyltransferase (EC 2.7.7.75). Genes: CF168_00390 (A0A220UI99)
  molybdopterin + ATP + H(+) = adenylyl-molybdopterin + diphosphate [RHEA:31331]
Member: molybdopterin molybdotransferase (EC 2.10.1.1). Genes: CF168_00685 (A0A220UH19), CF168_20610 (A0A220USB8)
  adenylyl-molybdopterin + molybdate = Mo-molybdopterin + AMP + H(+) [RHEA:35047]
Member: GTP 3',8-cyclase (EC 4.1.99.22). Genes: moaA (CF168_19475, A0A220URW5), moaA (CF168_20615, A0A220USD7)
  GTP + AH2 + S-adenosyl-L-methionine = (8S)-3',8-cyclo-7,8-dihydroguanosine 5'-triphosphate + 5'-deoxyadenosine + L-methionine + A + H(+) [RHEA:49576]
Member: cyclic pyranopterin monophosphate synthase (EC 4.6.1.17). Genes: moaC (CF168_19470, A0A220URQ5)
  (8S)-3',8-cyclo-7,8-dihydroguanosine 5'-triphosphate = cyclic pyranopterin phosphate + diphosphate [RHEA:49580]
Other members. Genes: moaD (CF168_19465, A0A220UT59)
